One subsystem of EMBL GEMs Maribacter forsetii DSM 18668, a genome-scale metabolic model of Maribacter forsetii DSM 18668: 24 reactions and 12 genes.
The model file names no subsystems; reactions are grouped by the subsystem or pathway that their identifiers have in BiGG, VMH, KEGG or MetaCyc, so a group may be only a fragment of its pathway.

1. Arsenate reductase, EC 1.20.4.1
   Arsenate + 2 Reduced glutathione -> Arsenite + Oxidized glutathione + H2O  (cytosol)
   Genes: WP_036153680.1

2. Calcium / sodium antiporter (1:1)
   Calcium [cytosol] + Sodium [periplasm] <-> Sodium [cytosol] + Calcium [periplasm]
   Genes: WP_036152735.1 or WP_036156534.1

3. Cadmium (+2) transport in via permease (no H+)
   Cadmium [periplasm] -> Cadmium [cytosol]
   Genes: WP_036151329.1

4. Chloride transport out via proton antiport (2:1) (periplasm)
   H+ [cytosol] + 2 Chloride [periplasm] -> 2 Chloride [cytosol] + H+ [periplasm]
   Genes: WP_036151292.1

5. Cobalt transport in via permease (no H+)
   Co2+ [periplasm] -> Co2+ [cytosol]
   Genes: WP_036151329.1

6. Coprogen(Fe(III)) reductase
   2 Coprogen + Reduced riboflavin -> 2 Coprogen unloaded (no Fe(III)) + 2 Fe2+ + 2 H+ + Riboflavin  (cytosol)

7. Coprogen unloaded secretion
   Coprogen unloaded (no Fe(III)) [cytosol] + H+ [periplasm] -> H+ [cytosol] + Coprogen unloaded (no Fe(III)) [periplasm]

8. Coprogen unloaded secretion (extracellular)
   Coprogen unloaded (no Fe(III)) [periplasm] + H+ [periplasm] -> H+ [cytosol] + Coprogen unloaded (no Fe(III)) [extracellular space]

9. Copper transport in via permease (no H+)
   Cu2+ [periplasm] -> Cu2+ [cytosol]
   Genes: WP_036151329.1

10. Iron (+2) transport in via permease (no H+)
   Fe2+ [periplasm] -> Fe2+ [cytosol]
   Genes: WP_036151329.1

11. Fe-enterobactin transport via ABC system (periplasm), EC 3.6.3.34
   ATP [cytosol] + H2O [cytosol] + Fe-enterobactin [periplasm] -> ADP [cytosol] + Fe-enterobactin [cytosol] + H+ [cytosol] + Phosphate [cytosol]

12. Fe-enterobactin reduction (Fe(III)-unloading)
   2 Fe-enterobactin + Reduced riboflavin -> 2 Enterochelin + 2 Fe2+ + 2 H+ + Riboflavin  (cytosol)

13. Enterochelin Esterase, EC 3.1.1
   Enterochelin + 3 H2O -> 3 2,3-dihydroxybenzoylserine + 3 H+  (cytosol)

14. Enterochelin transport (secretion periplasm)
   Enterochelin [periplasm] + H+ [periplasm] -> H+ [cytosol] + Enterochelin [extracellular space]

15. Manganese transport in via permease (no H+)
   Mn2+ [periplasm] -> Mn2+ [cytosol]
   Genes: WP_036151329.1

16. Sodium transport out via proton antiport (cytoplasm to periplasm)
   Sodium [cytosol] + H+ [periplasm] -> H+ [cytosol] + Sodium [periplasm]
   Genes: WP_036150799.1 or WP_036154920.1 or WP_051941746.1

17. Ammonia reversible transport (periplasm)
   Ammonium [periplasm] <-> Ammonium [cytosol]
   Genes: none (spontaneous)

18. O2 transport via diffusion (periplasm)
   O2 [periplasm] <-> O2 [cytosol]
   Genes: none (spontaneous)

19. Sulfate transport in via proton symport (periplasm to cytoplasm)
   H+ [periplasm] + Sulfate [periplasm] -> H+ [cytosol] + Sulfate [cytosol]

20. Thiosulfate transport via ABC system (periplasm), EC 3.6.3.25
   ATP [cytosol] + H2O [cytosol] + Thiosulfate [periplasm] -> ADP [cytosol] + H+ [cytosol] + Phosphate [cytosol] + Thiosulfate [cytosol]

21. Potassium transport in via proton symport (periplasm)
   H+ [periplasm] + Potassium [periplasm] -> H+ [cytosol] + Potassium [cytosol]
   Genes: WP_036155960.1 or WP_036156150.1

22. Potassium transport out via proton antiport (periplasm)
   Potassium [cytosol] + H+ [periplasm] -> H+ [cytosol] + Potassium [periplasm]
   Genes: WP_036154527.1 or WP_051941746.1

23. Zinc (Zn+2) ABC transporter, efflux (periplasm), EC 3.6.3.5
   ATP [cytosol] + H2O [cytosol] + Zinc [cytosol] -> ADP [cytosol] + H+ [cytosol] + Phosphate [cytosol] + Zinc [periplasm]
   Genes: WP_036153819.1

24. Zinc transport in via permease (no H+)
   Zinc [periplasm] -> Zinc [cytosol]
   Genes: WP_036151329.1

Genes: WP_036153680.1, WP_036152735.1, WP_036156534.1, WP_036151329.1, WP_036151292.1, WP_036155960.1, WP_036156150.1, WP_036154527.1, WP_051941746.1, WP_036150799.1, WP_036154920.1, WP_036153819.1

Subsystem: Inorganic Ion Transport and Metabolism